A KEGG organism pathway
Organism: Caulobacter sp. K31 (Prokaryotes > Bacteria > Alphaproteobacteria > Caulobacter)
The steps and any description are KEGG's general ones. This genome's genes are matched to them by orthology.

## Reaction sequence 1
(1) D-Fructose 6-phosphate => D-Glucosamine 6-phosphate. L-Glutamine + D-Fructose 6-phosphate <=> L-Glutamate + D-Glucosamine 6-phosphate (R00768, EC 2.6.1.16). Catalysed by glutamine---fructose-6-phosphate transaminase (isomerizing): Caul_4598, Caul_0290.
(2) D-Glucosamine 6-phosphate <=> alpha-D-Glucosamine 1-phosphate. alpha-D-Glucosamine 1-phosphate <=> D-Glucosamine 6-phosphate (R02060, EC 5.4.2.10). Catalysed by phosphoglucosamine mutase: Caul_4597.
(3) alpha-D-Glucosamine 1-phosphate => N-Acetyl-alpha-D-glucosamine 1-phosphate. Acetyl-CoA + alpha-D-Glucosamine 1-phosphate <=> CoA + N-Acetyl-alpha-D-glucosamine 1-phosphate (R05332, EC 2.3.1.157). Catalysed by bifunctional UDP-N-acetylglucosamine pyrophosphorylase / glucosamine-1-phosphate N-acetyltransferase: Caul_3546.
(4) N-Acetyl-alpha-D-glucosamine 1-phosphate => UDP-N-acetyl-alpha-D-glucosamine. UTP + N-Acetyl-alpha-D-glucosamine 1-phosphate <=> Diphosphate + UDP-N-acetyl-alpha-D-glucosamine (R00416, EC 2.7.7.23). Catalysed by bifunctional UDP-N-acetylglucosamine pyrophosphorylase / glucosamine-1-phosphate N-acetyltransferase: Caul_3546.
(5) UDP-N-acetyl-alpha-D-glucosamine => UDP-N-acetyl-3-(1-carboxyvinyl)-D-glucosamine. Phosphoenolpyruvate + UDP-N-acetyl-alpha-D-glucosamine <=> UDP-N-acetyl-3-(1-carboxyvinyl)-D-glucosamine + Orthophosphate (R00660, EC 2.5.1.7). Catalysed by UDP-N-acetylglucosamine 1-carboxyvinyltransferase: Caul_3602.
(6) UDP-N-acetyl-3-(1-carboxyvinyl)-D-glucosamine => UDP-N-acetylmuramate. UDP-N-acetylmuramate + NAD+ <=> UDP-N-acetyl-3-(1-carboxyvinyl)-D-glucosamine + NADH + H+ (R03191, EC 1.3.1.98). Catalysed by UDP-N-acetylmuramate dehydrogenase: Caul_3662. Alternatively: UDP-N-acetylmuramate + NADP+ <=> UDP-N-acetyl-3-(1-carboxyvinyl)-D-glucosamine + NADPH + H+ (R03192, EC 1.3.1.98). Catalysed by UDP-N-acetylmuramate dehydrogenase: Caul_3662.

## Reaction sequence 2
(1) alpha-D-Glucose => alpha-D-Glucose 6-phosphate. ATP + alpha-D-Glucose <=> ADP + alpha-D-Glucose 6-phosphate (R01786, EC 2.7.1.2). Catalysed by glucokinase: Caul_0832, Caul_1441, Caul_4974.
(2) alpha-D-Glucose 6-phosphate <=> D-Glucose 1-phosphate. D-Glucose 1-phosphate <=> alpha-D-Glucose 6-phosphate (R00959, EC 5.4.2.2). Catalysed by phosphomannomutase / phosphoglucomutase: Caul_1207.
(3) D-Glucose 1-phosphate <=> UDP-glucose. UTP + D-Glucose 1-phosphate <=> Diphosphate + UDP-glucose (R00289, EC 2.7.7.9). Catalysed by UTP--glucose-1-phosphate uridylyltransferase: Caul_4936.

## Reaction sequence 3
(1) D-Fructose 6-phosphate <=> D-Mannose 6-phosphate. D-Mannose 6-phosphate <=> D-Fructose 6-phosphate (R00772, EC 5.3.1.8). Catalysed by mannose-6-phosphate isomerase: Caul_4916.
(2) D-Mannose 6-phosphate <=> D-Mannose 1-phosphate (R01818, EC 5.4.2.8). Catalysed by phosphomannomutase / phosphoglucomutase: Caul_1207.
(3) D-Mannose 1-phosphate <=> GDP-mannose. GTP + D-Mannose 1-phosphate <=> Diphosphate + GDP-mannose (R00885, EC 2.7.7.13). Catalysed by mannose-1-phosphate guanylyltransferase: Caul_4913.

## Reaction sequence 4
(1) UDP-glucose => UDP-glucuronate. UDP-glucose + H2O + 2 NAD+ <=> UDP-glucuronate + 2 NADH + 2 H+ (R00286, EC 1.1.1.22). Catalysed by UDPglucose 6-dehydrogenase: Caul_4824.
(2) UDP-glucuronate <=> UDP-D-galacturonate (R01385, EC 5.1.3.6). Catalysed by UDP-glucuronate 4-epimerase: Caul_4825.

## Reaction sequence 5 (genes listed for only part of it)
(1) 1,6-Anhydro-N-acetyl-beta-muramate => N-Acetylmuramic acid 6-phosphate. ATP + 1,6-Anhydro-N-acetyl-beta-muramate + H2O <=> ADP + N-Acetylmuramic acid 6-phosphate (R12755, EC 2.7.1.170). Catalysed by anhydro-N-acetylmuramic acid kinase: Caul_2582.
(2) N-Acetylmuramic acid 6-phosphate => N-Acetylmuramate. Reaction R11785. No gene is listed for this step.
(3) N-Acetylmuramate => N-Acetylmuramic acid alpha-1-phosphate. N-Acetylmuramate + ATP <=> N-Acetylmuramic acid alpha-1-phosphate + ADP (R11024, EC 2.7.1.221). Catalysed by N-acetylmuramate 1-kinase: Caul_4850.
(4) N-Acetylmuramic acid alpha-1-phosphate => UDP-N-acetylmuramate. N-Acetylmuramic acid alpha-1-phosphate + UTP <=> UDP-N-acetylmuramate + Diphosphate (R11025, EC 2.7.7.99). Catalysed by N-acetyl-alpha-D-muramate 1-phosphate uridylyltransferase: Caul_4851.

## Further reactions
  UDP-glucose <=> UDP-alpha-D-galactose (R00291, EC 5.1.3.2). Catalysed by UDP-glucose 4-epimerase: Caul_0136, Caul_4920.
  N-Acetyl-D-glucosamine 6-phosphate => D-Glucosamine 6-phosphate. N-Acetyl-D-glucosamine 6-phosphate + H2O <=> D-Glucosamine 6-phosphate + Acetate (R02059, EC 3.5.1.25). Catalysed by N-acetylglucosamine-6-phosphate deacetylase: Caul_0289.
  N-Acetyl-D-glucosamine => N-Acetyl-D-glucosamine 6-phosphate. Protein N(pi)-phospho-L-histidine + N-Acetyl-D-glucosamine <=> Protein histidine + N-Acetyl-D-glucosamine 6-phosphate (R05199, EC 2.7.1.193). Catalysed by N-acetylglucosamine PTS system EIICBA or EIICB component: Caul_0295.
  N-Acetyl-D-glucosamine => N-Acetyl-alpha-D-glucosamine 1-phosphate. N-Acetyl-D-glucosamine + ATP <=> N-Acetyl-alpha-D-glucosamine 1-phosphate + ADP (R08968, EC 2.7.1.162, 2.7.1.-). Catalysed by N-acetylmuramate 1-kinase: Caul_4850.
  Chitobiose => N-Acetyl-D-glucosamine. Chitobiose + H2O <=> 2 N-Acetyl-D-glucosamine (R00022, EC 3.2.1.52). Catalysed by beta-N-acetylhexosaminidase: Caul_3122; hexosaminidase: Caul_0293.
  alpha-D-Glucose 6-phosphate <=> beta-D-Fructose 6-phosphate (R02740, EC 5.3.1.9). Catalysed by glucose-6-phosphate isomerase: Caul_4688.
  alpha-D-Glucose 6-phosphate <=> D-Fructose 6-phosphate (R13199, EC 5.3.1.9). Catalysed by glucose-6-phosphate isomerase: Caul_4688.
  D-Glucose 1-phosphate <=> CDP-glucose. CTP + D-Glucose 1-phosphate <=> Diphosphate + CDP-glucose (R00956, EC 2.7.7.33). Catalysed by glucose-1-phosphate cytidylyltransferase: Caul_2712.
  1,4-beta-D-Xylan => D-Xylose. D-Xylose + 1,4-beta-D-Xylan <=> 1,4-beta-D-Xylan + H2O (R01433, EC 3.2.1.37). Catalysed by xylan 1,4-beta-xylosidase: Caul_3132, Caul_0936.
  Arabinan => L-Arabinose. Arabinan + H2O <=> Arabinan + L-Arabinose (R01762, EC 3.2.1.55). Catalysed by alpha-L-arabinofuranosidase: Caul_3612, Caul_2410, Caul_2415; arabinoxylan arabinofuranohydrolase: Caul_3276.
  D-Mannose => D-Mannose 6-phosphate. Protein N(pi)-phospho-L-histidine + D-Mannose <=> Protein histidine + D-Mannose 6-phosphate (R02630, EC 2.7.1.191). Catalysed by mannose PTS system EIIA component: Caul_4627.
  GDP-L-fucose <=> GDP-4-dehydro-6-deoxy-D-mannose. GDP-L-fucose + NADP+ <=> GDP-4-dehydro-6-deoxy-D-mannose + NADPH + H+ (R05692, EC 1.1.1.271). Catalysed by GDP-L-fucose synthase: Caul_4918.
  D-Fructose => D-Fructose 6-phosphate. ATP + D-Fructose <=> ADP + D-Fructose 6-phosphate (R00760, EC 2.7.1.4). Catalysed by fructokinase: Caul_2130, Caul_0965, Caul_0150, Caul_5275.

## Other genes on the map
  Caul_2713: N-acylneuraminate-9-phosphate synthase [K01654; EC 2.5.1.56]
  Caul_4921: nucleotide sugar dehydrogenase [K02472; EC 1.1.1.336]
  Caul_4634: polysaccharide biosynthesis protein CapD [K15894; EC 4.2.1.115]
  Caul_4299: flagellin modification protein FlmD [K15897; EC 3.6.1.57]
  Caul_4930: DegT/DnrJ/EryC1/StrS aminotransferase [K13010; EC 2.6.1.102]
  Caul_2715: CDP-glucose 4,6-dehydratase [K01709; EC 4.2.1.45]
  Caul_2716: DegT/DnrJ/EryC1/StrS aminotransferase [K12452; EC 1.17.1.1]

The pathway described above: Amino sugar and nucleotide sugar metabolism - Caulobacter sp. K31
KEGG pathway cak00520
Class: Metabolism > Glycan biosynthesis and metabolism

## Modules complete in this genome
  UDP-Glc biosynthesis, Glc => UDP-Glc (M00549)
  UDP-GlcNAc biosynthesis, prokaryotes, Fru-6P => UDP-GlcNAc (M00909)
  UDP-MurNAc biosynthesis, Fru-6P => UDP-MurNAc (M00995)
  UDP-GlcA/GalA biosynthesis, UDP-Glc => UDP-GlcA => UDP-GalA (M00999)
  GDP-Man biosynthesis, Fru-6P => GDP-Man (M01000)
